Organism: Novacetimonas maltaceti. Proteins placed by automatic annotation (unreviewed entries).

Sub-pathway: L-glutamate 5-semialdehyde from L-glutamate
Step 1 of 2: glutamate 5-kinase (EC 2.7.2.11). Genes: proB (KMAL_14540, A0A2S3W329)
  L-glutamate + ATP = L-glutamyl 5-phosphate + ADP [RHEA:14877]
Step 2 of 2: glutamate-5-semialdehyde dehydrogenase (EC 1.2.1.41). Genes: proA (KMAL_19130, A0A2S3W0R3)
  L-glutamate 5-semialdehyde + phosphate + NADP(+) = L-glutamyl 5-phosphate + NADPH + H(+) [RHEA:19541]

Sub-pathway: L-proline from L-glutamate 5-semialdehyde
Step 1 of 1: pyrroline-5-carboxylate reductase (EC 1.5.1.2). Genes: proC (KMAL_19260, A0A2S3W0P7)
  L-proline + NAD(+) = (S)-1-pyrroline-5-carboxylate + NADH + 2 H(+) [RHEA:14105]
  L-proline + NADP(+) = (S)-1-pyrroline-5-carboxylate + NADPH + 2 H(+) [RHEA:14109]

Pathway: L-proline biosynthesis (amino-acid biosynthesis) in Novacetimonas maltaceti.
